# RNA biosynthesis > transcriptional regulation > transcriptional repression > LEUNIG-SEUSS repressor complex > component LUG/LUH

Organism: Lupinus albus
Source: MapMan bin assignment (PLAZA 5.0)

Genes assigned to this bin (13):
Lalb_Chr18g0059501, Lalb_Chr03g0041771, Lalb_Chr01g0010231, Lalb_Chr15g0089731, Lalb_Chr23g0268871, Lalb_Chr03g0041761, Lalb_Chr20g0121721, Lalb_Chr11g0063901, Lalb_Chr03g0036201, Lalb_Chr08g0243861, Lalb_Chr12g0209701, Lalb_Chr01g0022341, Lalb_Chr13g0302231

Identifier: 15.5.51.6.1
Parent bin: RNA biosynthesis > transcriptional regulation > transcriptional repression > LEUNIG-SEUSS repressor complex
